Organism: Physcomitrium patens
Source: MapMan bin assignment (MapMan store resource 542)

Genes assigned to this bin (1):
- pp3c7_3280v3.1

MapMan bin: RNA biosynthesis > RNA polymerase II-dependent transcription > transcription co-activation > MEDIATOR complex > head module > component MED30
Identifier: 15.3.4.4.1.10
Parent bin: RNA biosynthesis > RNA polymerase II-dependent transcription > transcription co-activation > MEDIATOR complex > head module
